Clusters of the STRING functional association network
Organism: Bacillus inaquosorum

Phosphate ion transport, and Alkaline phosphatase homologues: AN935_01350, AMA51284.1, AMA54654.1, AMA51637.1, pstB, pstB-2, pstA, AMA53024.1, AMA53025.1, AMA53436.1, AMA53437.1
Alkaline phosphatase activity, and Protein autophosphorylation: AN935_01350, AMA51284.1, AMA54654.1, AMA53436.1, AMA53437.1
Phosphate transport, and PBP domain: pstB, pstB-2, pstA, AMA53024.1, AMA53025.1
Mixed, incl. Putative multidrug resistance efflux transporter, and Cupin: AMA51911.1, AMA51912.1, AMA51913.1, AMA51914.1, AN935_19400
Mixed, incl. Phosphate transporter, and Alkaline phosphatase activity: AMA51973.1, AMA51974.1, AMA51975.1, AMA51976.1, AMA52034.1
Mixed, incl. RNA polymerase sigma factor 54 interaction domain, and Peptidase M48: AMA51226.1, AMA51425.1, AMA54660.1, AMA52038.1, htpX, AMA52695.1, AMA52697.1, AMA52698.1, AMA52935.1, AMA53181.1, AMA53926.1, AMA53927.1, AMA54543.1
Sigma-54 interaction domain, ATP-binding site 2, and Bacterial regulatory protein, Fis family: AMA51226.1, AMA52935.1, AMA53181.1, AMA53926.1, AMA54543.1
Mixed, incl. Cell death, and Sortase domain: AMA51615.1, lrgB, lrgA, AMA53418.1, AMA53419.1, AMA53964.1, AMA53965.1, tagU, AMA54133.1, AMA54134.1, AMA54135.1, AMA54337.1, cidA, AMA54339.1, AMA54512.1, AMA54513.1
Cell death, and Signal-anchor: lrgB, lrgA, AMA53418.1, AMA53419.1, tagU, AMA54337.1, cidA, AMA54339.1, AMA54512.1, AMA54513.1
Cytolysis, and Signal-anchor: lrgB, lrgA, AMA53418.1, AMA53419.1, tagU
Cell death: AMA54337.1, cidA, AMA54339.1, AMA54512.1, AMA54513.1
Mixed, incl. Sortase domain, and LPXTG cell wall anchor motif: AMA51615.1, AMA53964.1, AMA53965.1, AMA54133.1, AMA54134.1, AMA54135.1
Chorismate biosynthetic process: aroK, aroA, aroB, aroC, aroE, AMA53498.1
Mostly uncharacterized, incl. Lysin motif, and Primosome complex: AMA51279.1, AMA51280.1, AMA51281.1, AMA51931.1, AMA51935.1, AMA51937.1, AMA51938.1, AMA51939.1, AMA51940.1, AMA54681.1, AMA51941.1, AMA51942.1, AMA51943.1, AMA51944.1, AMA51945.1, AMA51946.1, AMA51947.1, AMA51948.1, AMA51949.1, AMA51950.1, AMA51951.1, AMA51952.1, AMA51953.1, AMA51954.1, AMA51955.1, AMA51956.1, AMA51957.1, AMA51958.1, AMA51959.1, AMA51960.1, AMA51961.1, AMA51962.1, AMA51963.1, AMA51964.1, AMA51965.1, AMA51966.1, AMA51967.1, AMA51968.1, AMA51969.1, AMA51970.1, AMA51971.1, AMA51972.1, AMA53095.1, AMA53096.1, AMA54266.1, ywcE
Mostly uncharacterized, incl. LysM domain, and Primosome complex: AMA51931.1, AMA51937.1, AMA51938.1, AMA51939.1, AMA51940.1, AMA54681.1, AMA51941.1, AMA51942.1, AMA51943.1, AMA51944.1, AMA51945.1, AMA51946.1, AMA51947.1, AMA51948.1, AMA51949.1, AMA51950.1, AMA51951.1, AMA51952.1, AMA51953.1, AMA51954.1, AMA51955.1, AMA51956.1, AMA51957.1, AMA51958.1, AMA51959.1, AMA51960.1, AMA51961.1, AMA51962.1, AMA51963.1, AMA51964.1, AMA51965.1, AMA51966.1, AMA51967.1, AMA51968.1, AMA51969.1, AMA51970.1, AMA51971.1, AMA51972.1
Mostly uncharacterized, incl. LysM domain, and Holin: AMA51931.1, AMA51944.1, AMA51945.1, AMA51946.1, AMA51947.1, AMA51948.1, AMA51949.1, AMA51950.1, AMA51951.1, AMA51952.1, AMA51953.1, AMA51954.1, AMA51955.1, AMA51956.1, AMA51957.1, AMA51958.1, AMA51959.1, AMA51960.1, AMA51961.1, AMA51962.1, AMA51963.1, AMA51964.1, AMA51965.1, AMA51966.1, AMA51967.1, AMA51968.1, AMA51969.1, AMA51970.1, AMA51971.1, AMA51972.1
Mostly uncharacterized, incl. LysM domain, and Holin: AMA51944.1, AMA51945.1, AMA51946.1, AMA51947.1, AMA51948.1, AMA51950.1, AMA51951.1, AMA51952.1, AMA51954.1, AMA51955.1, AMA51956.1, AMA51958.1, AMA51959.1, AMA51960.1, AMA51961.1, AMA51962.1, AMA51963.1, AMA51964.1, AMA51969.1, AMA51970.1, AMA51971.1, AMA51972.1
Mostly uncharacterized, incl. Transposase activity, and Phage capsid family: AMA51944.1, AMA51945.1, AMA51946.1, AMA51947.1, AMA51948.1, AMA51950.1, AMA51951.1, AMA51952.1, AMA51954.1, AMA51955.1, AMA51956.1, AMA51958.1, AMA51959.1, AMA51960.1, AMA51962.1, AMA51963.1, AMA51964.1
Mixed, incl. Transposase activity, and Phage capsid family: AMA51944.1, AMA51945.1, AMA51946.1, AMA51947.1, AMA51948.1, AMA51950.1, AMA51951.1, AMA51952.1, AMA51954.1, AMA51955.1
Mixed, incl. Phage capsid family , and DNA-methyltransferase activity: AMA51947.1, AMA51948.1, AMA51950.1, AMA51952.1, AMA51954.1
Mixed, incl. Transglycosylase SLT domain 1, and LysM domain: AMA51958.1, AMA51959.1, AMA51960.1, AMA51962.1, AMA51963.1, AMA51964.1
Primosome complex, and RNA polymerase sigma factor 70, region 4 type 2: AMA51938.1, AMA51939.1, AMA51941.1, AMA51942.1, AMA51943.1
Mostly uncharacterized, incl. Holin, and Host cell: AMA53287.1, AMA53288.1, AMA53289.1, AMA53290.1, AMA53291.1, AMA53292.1, AMA53293.1, AMA53294.1, AMA53295.1, AMA53296.1, AMA53297.1, AMA53298.1, AMA53299.1, AMA53300.1, AMA53301.1, AMA53302.1, AMA53303.1, AMA53304.1, AMA53305.1, AMA53306.1, AMA53307.1, AMA53308.1, AN935_13900, AMA53310.1, AMA53311.1, AMA53312.1, AMA53313.1
Mostly uncharacterized, incl. Host cell, and Phage capsid family: AMA53290.1, AMA53291.1, AMA53292.1, AMA53293.1, AMA53294.1, AMA53295.1, AMA53296.1, AMA53297.1, AMA53298.1, AMA53299.1, AMA53300.1, AMA53301.1, AMA53302.1, AMA53303.1, AMA53304.1, AMA53305.1, AMA53306.1, AMA53307.1, AMA53308.1, AN935_13900
Mostly uncharacterized, incl. Host cell, and Phage capsid family: AMA53298.1, AMA53299.1, AMA53300.1, AMA53301.1, AMA53302.1, AMA53303.1, AMA53304.1, AMA53305.1, AMA53306.1, AMA53307.1, AMA53308.1, AN935_13900
Mixed, incl. Host cell, and Phage capsid family: AMA53298.1, AMA53301.1, AMA53302.1, AMA53304.1, AMA53306.1
Mixed, incl. Sister chromatid cohesion, and Amidase activity: AMA53292.1, AMA53293.1, AMA53294.1, AMA53295.1, AMA53296.1
Mixed, incl. Helix-turn-helix XRE-family like proteins, and DNA methylation on cytosine: AMA51936.1, AMA52885.1, AMA53314.1, AMA53315.1, AMA53316.1, AMA53317.1, AMA53318.1, AMA53319.1, AMA53320.1, AMA53321.1, AMA53322.1, AMA53323.1, AMA53324.1, AMA53325.1, AMA53326.1, AMA53327.1, AMA54743.1, AMA54445.1, AMA54446.1, AMA54448.1
Mixed, incl. IrrE N-terminal-like domain, and DNA strand exchange activity: AMA53319.1, AMA53320.1, AMA53321.1, AMA53322.1, AMA53323.1, AMA53324.1, AMA53325.1, AMA53326.1, AMA53327.1, AMA54743.1
Mixed, incl. Single-stranded DNA binding, and Double-stranded DNA binding: AMA53320.1, AMA53321.1, AMA53322.1, AMA53323.1, AMA53324.1
Tetrahydrofolate biosynthetic process, and tRNA-dihydrouridine synthase: AMA50799.1, AMA50800.1, AMA50801.1, AMA50802.1, folB, AMA50804.1, AMA50805.1, dusB, mtrA, ribBA, AMA53042.1, AMA53331.1
Mixed, incl. IrrE N-terminal-like domain, and DNA strand exchange activity: AMA53319.1, AMA53325.1, AMA53326.1, AMA53327.1, AMA54743.1
Mixed, incl. DNA methylation on cytosine, and Mismatch repair: AMA51936.1, AMA52885.1, AMA53315.1, AMA54445.1, AMA54446.1, AMA54448.1
Tetrahydrofolate biosynthetic process: AMA50802.1, folB, AMA50804.1, mtrA, AMA53331.1
Mixed, incl. Protein of unknown function, DUF600, and LXG domain of WXG superfamily: AMA51385.1, AMA51386.1, AMA51387.1, AN935_03570, AMA54655.1, AMA51505.1, AMA51506.1, AMA51507.1, AMA51508.1, AMA51509.1, AMA51709.1, AMA51710.1, AMA51864.1, AMA53128.1, AMA53285.1, AMA53286.1, AMA53694.1, essA, AMA53695.1, AMA53696.1, AMA53697.1, yukD, AMA53699.1, AMA54106.1, AMA54117.1, AMA54779.1, AMA54118.1, AMA54119.1, AMA54120.1, AN935_19970, AMA54442.1, AMA54443.1, AMA54444.1
Mixed, incl. Protein of unknown function, DUF600, and LXG domain of WXG superfamily: AMA51385.1, AMA51386.1, AMA51387.1, AN935_03570, AMA54655.1, AMA53128.1, AMA53285.1, AMA53286.1, AMA54117.1, AMA54779.1, AMA54118.1, AMA54119.1, AMA54120.1, AN935_19970, AMA54442.1, AMA54443.1, AMA54444.1
Mixed, incl. LXG domain of WXG superfamily, and Domain of unknown function DUF5082: AMA53128.1, AMA53285.1, AMA53286.1, AMA54117.1, AMA54779.1, AMA54118.1, AMA54119.1, AMA54120.1, AN935_19970, AMA54442.1, AMA54443.1, AMA54444.1
Mixed, incl. Domain of unknown function DUF5082, and Protein of unknown function DUF5344: AMA53128.1, AN935_19970, AMA54442.1, AMA54443.1, AMA54444.1
Mixed, incl. Domain of unknown function DUF5082, and Protein of unknown function DUF5344: AMA54117.1, AMA54779.1, AMA54118.1, AMA54119.1, AMA54120.1
Mixed, incl. Tuberculosis, and ABC-2 type transporter: AMA51505.1, AMA51506.1, AMA51507.1, AMA51508.1, AMA51509.1, AMA51709.1, AMA51710.1, AMA53694.1, essA, AMA53695.1, AMA53696.1, AMA53697.1, yukD, AMA53699.1
